A KEGG organism pathway
Organism: Allomicrovenator marinus (Prokaryotes > Bacteria > Deltaproteobacteria > Allomicrovenator)
Projected from a reference pathway through KEGG orthologs, so not all of it need apply to this organism.

Reaction sequence 1:
(1) L-Arginine => Agmatine. L-Arginine <=> Agmatine + CO2 (R00566, EC 4.1.1.19). Catalysed by arginine decarboxylase: speA (FRD01_23035).
(2) Agmatine => Putrescine. Agmatine + H2O <=> Putrescine + Urea (R01157, EC 3.5.3.11). Catalysed by agmatinase: speB (FRD01_06320).
(3) New starting compound: S-Adenosyl-L-methionine => S-Adenosylmethioninamine. S-Adenosyl-L-methionine + H+ <=> S-Adenosylmethioninamine + CO2 (R00178, EC 4.1.1.50). Catalysed by S-adenosylmethionine decarboxylase: speD (FRD01_06310).
(4) S-Adenosylmethioninamine + Putrescine => Spermidine. S-Adenosylmethioninamine + Putrescine <=> 5'-Methylthioadenosine + Spermidine (R01920, EC 2.5.1.16). Catalysed by spermidine synthase: speE (FRD01_06315), FRD01_07215.

Reaction sequence 2:
(1) L-Glutamate => L-Glutamyl 5-phosphate. ATP + L-Glutamate <=> ADP + L-Glutamyl 5-phosphate (R00239, EC 2.7.2.11). Catalysed by glutamate 5-kinase: proB (FRD01_08540).
(2) L-Glutamyl 5-phosphate => L-Glutamate 5-semialdehyde. L-Glutamate 5-semialdehyde + Orthophosphate + NADP+ <=> L-Glutamyl 5-phosphate + NADPH + H+ (R03313, EC 1.2.1.41). Catalysed by glutamate-5-semialdehyde dehydrogenase: FRD01_00750.
(3) L-Glutamate 5-semialdehyde <=> (S)-1-Pyrroline-5-carboxylate. L-Glutamate 5-semialdehyde <=> (S)-1-Pyrroline-5-carboxylate + H2O (R03314). Non-enzymatic.
(4) (S)-1-Pyrroline-5-carboxylate <=> L-Proline. L-Proline + NADP+ <=> (S)-1-Pyrroline-5-carboxylate + NADPH + H+ (R01251, EC 1.5.1.2). Catalysed by pyrroline-5-carboxylate reductase: proC (FRD01_02775).

Reaction sequence 3:
(1) L-Proline => (S)-1-Pyrroline-5-carboxylate. L-Proline + Quinone <=> (S)-1-Pyrroline-5-carboxylate + Hydroquinone (R01253, EC 1.5.5.2). Catalysed by RHH-type transcriptional regulator, proline utilization regulon repressor / proline dehydrogenase / delta 1-pyrroline-5-carboxylate dehydrogenase: pruA (FRD01_20610).
(2) (S)-1-Pyrroline-5-carboxylate <=> L-Glutamate 5-semialdehyde. L-Glutamate 5-semialdehyde <=> (S)-1-Pyrroline-5-carboxylate + H2O (R03314). Non-enzymatic.
(3) L-Glutamate 5-semialdehyde => L-Glutamate. L-Glutamate 5-semialdehyde + NADP+ + H2O <=> L-Glutamate + NADPH + H+ (R13148, EC 1.2.1.88). Catalysed by RHH-type transcriptional regulator, proline utilization regulon repressor / proline dehydrogenase / delta 1-pyrroline-5-carboxylate dehydrogenase: pruA.

Reaction sequence 4 (genes listed for only part of it):
(1) L-Arginine => N2-Succinyl-L-arginine. Succinyl-CoA + L-Arginine <=> CoA + N2-Succinyl-L-arginine (R00832, EC 2.3.1.109). Catalysed by arginine N-succinyltransferase: FRD01_10635.
(2) N2-Succinyl-L-arginine => N2-Succinyl-L-ornithine. N2-Succinyl-L-arginine + 2 H2O <=> N2-Succinyl-L-ornithine + CO2 + 2 Ammonia (R04189, EC 3.5.3.23). Catalysed by succinylarginine dihydrolase: FRD01_06705.
(3) N2-Succinyl-L-ornithine => N-Succinyl-L-glutamate 5-semialdehyde. Reaction R04217. No gene is listed for this step.
(4) N-Succinyl-L-glutamate 5-semialdehyde => N-Succinyl-L-glutamate. N-Succinyl-L-glutamate 5-semialdehyde + NAD+ + H2O <=> N-Succinyl-L-glutamate + NADH + H+ (R05049, EC 1.2.1.71). Catalysed by succinylglutamic semialdehyde dehydrogenase: FRD01_14415.
(5) N-Succinyl-L-glutamate => L-Glutamate. Reaction R00411. No gene is listed for this step.

Further reactions:
- (S)-1-Pyrroline-5-carboxylate <=> L-Proline. L-Proline + NAD+ <=> (S)-1-Pyrroline-5-carboxylate + NADH + H+ (R01248, EC 1.5.1.2). Catalysed by pyrroline-5-carboxylate reductase: proC.
- L-Arginine => L-Ornithine. L-Arginine + 2 H2O <=> L-Ornithine + CO2 + 2 Ammonia (R13308, EC 3.5.3.27). Catalysed by arginine dihydrolase: FRD01_13500.
- 4-Guanidinobutanamide => 4-Guanidinobutanoate. 4-Guanidinobutanamide + H2O <=> 4-Guanidinobutanoate + Ammonia (R03180, EC 3.5.1.4). Catalysed by amidase: FRD01_07915.
- Agmatine => N-Carbamoylputrescine. Agmatine + H2O <=> N-Carbamoylputrescine + Ammonia (R01416, EC 3.5.3.12). Catalysed by agmatine deiminase: FRD01_12215.
- N-Methylhydantoin <=> N-Carbamoylsarcosine. ATP + N-Methylhydantoin + 2 H2O <=> ADP + Orthophosphate + N-Carbamoylsarcosine (R03187, EC 3.5.2.14). Catalysed by N-methylhydantoinase A: FRD01_04395; N-methylhydantoinase B: FRD01_04390.
- L-Glutamate 5-semialdehyde => L-Glutamate. L-Glutamate 5-semialdehyde + NAD+ + H2O <=> L-Glutamate + NADH + H+ (R00245, EC 1.2.1.88). Catalysed by RHH-type transcriptional regulator, proline utilization regulon repressor / proline dehydrogenase / delta 1-pyrroline-5-carboxylate dehydrogenase: pruA.
- (S)-1-Pyrroline-5-carboxylate => L-Glutamate. (S)-1-Pyrroline-5-carboxylate + NAD+ + 2 H2O <=> L-Glutamate + NADH + H+ (R00707, EC 1.2.1.88). Catalysed by RHH-type transcriptional regulator, proline utilization regulon repressor / proline dehydrogenase / delta 1-pyrroline-5-carboxylate dehydrogenase: pruA.
- L-1-Pyrroline-3-hydroxy-5-carboxylate => Hydroxyproline. Hydroxyproline + NAD+ <=> L-1-Pyrroline-3-hydroxy-5-carboxylate + NADH + H+ (R03291, EC 1.5.1.2). Catalysed by pyrroline-5-carboxylate reductase: proC.
- L-1-Pyrroline-3-hydroxy-5-carboxylate => Hydroxyproline. Hydroxyproline + NADP+ <=> L-1-Pyrroline-3-hydroxy-5-carboxylate + NADPH + H+ (R03293, EC 1.5.1.2). Catalysed by pyrroline-5-carboxylate reductase: proC.
- L-4-Hydroxyglutamate semialdehyde => L-erythro-4-Hydroxyglutamate. L-erythro-4-Hydroxyglutamate + NADH + H+ <=> L-4-Hydroxyglutamate semialdehyde + NAD+ + H2O (R05051, EC 1.2.1.88). Catalysed by RHH-type transcriptional regulator, proline utilization regulon repressor / proline dehydrogenase / delta 1-pyrroline-5-carboxylate dehydrogenase: pruA.
- L-erythro-4-Hydroxyglutamate => (4R)-4-Hydroxy-2-oxoglutarate. L-erythro-4-Hydroxyglutamate + 2-Oxoglutarate <=> (4R)-4-Hydroxy-2-oxoglutarate + L-Glutamate (R05052, EC 2.6.1.1). Catalysed by aspartate aminotransferase: FRD01_06270, FRD01_11650, FRD01_23950.
- L-1-Pyrroline-3-hydroxy-5-carboxylate => L-erythro-4-Hydroxyglutamate. L-1-Pyrroline-3-hydroxy-5-carboxylate + NAD+ + 2 H2O <=> L-erythro-4-Hydroxyglutamate + NADH + H+ (R04444, EC 1.2.1.88). Catalysed by RHH-type transcriptional regulator, proline utilization regulon repressor / proline dehydrogenase / delta 1-pyrroline-5-carboxylate dehydrogenase: pruA.
- L-1-Pyrroline-3-hydroxy-5-carboxylate => L-erythro-4-Hydroxyglutamate. L-1-Pyrroline-3-hydroxy-5-carboxylate + NADP+ + 2 H2O <=> L-erythro-4-Hydroxyglutamate + NADPH + H+ (R04445, EC 1.2.1.88). Catalysed by RHH-type transcriptional regulator, proline utilization regulon repressor / proline dehydrogenase / delta 1-pyrroline-5-carboxylate dehydrogenase: pruA.

Name of this pathway: Arginine and proline metabolism - Allomicrovenator marinus
KEGG pathway bbae00330
Class: Metabolism > Amino acid metabolism

Modules complete in this genome:
- Polyamine biosynthesis, arginine => agmatine => putrescine => spermidine (M00133)
- Proline biosynthesis, glutamate => proline (M00015)
- Proline degradation, proline => glutamate (M00970)
